Organism: Homo sapiens
Evidence: text mining, prediction, high-throughput screens or automatic expansion of pathway diagrams; not curated as such by hand

Text-mined or predicted regulation:
Transcription factors without a cited paper, each regulates transcription of [this gene product]: STAT1 [PAZAR, DoRothEA confidence D]; TAF1 [ENCODE-proximal]

Intercellular roles and location: intracellular

Target: TYW5
Identifier: A2RUC4
Protein name: tRNA wybutosine-synthesizing protein 5